Organism: Neisseria iguanae. Proteins placed by automatic annotation (unreviewed entries).

Sub-pathway: dinitrogen from nitrate
Step 4 of 4: nitrous-oxide reductase (EC 1.7.2.4). Genes: nosZ (C7N83_04830, A0A2P7U108)
  N2 + 2 Fe(III)-[cytochrome c] + H2O = nitrous oxide + 2 Fe(II)-[cytochrome c] + 2 H(+) [RHEA:43108]

Pathway: nitrate reduction (denitrification) (nitrogen metabolism) in Neisseria iguanae.
